L-isoleucine biosynthesis in Enteractinococcus helveticum

Class: Amino-acid biosynthesis. Proteins placed by automatic annotation (unreviewed entries).

Sub-pathway: L-isoleucine from 2-oxobutanoate
Step 1 of 4: acetolactate synthase (EC 2.2.1.6). Genes: A6F49_05970 (A0A1B7M1Q5), A6F49_05965 (A0A1B7M1R8)
  2 pyruvate + H(+) = (2S)-2-acetolactate + CO2 [RHEA:25249]
Step 2 of 4: ketol-acid reductoisomerase (NADP(+)) (EC 1.1.1.86); ketol-acid reductoisomerase [NAD(P)(+)] (EC 1.1.1.383). Genes: ilvC (A6F49_05960, A0A1B7M1L3)
  (2R)-2,3-dihydroxy-3-methylbutanoate + NADP(+) = (2S)-2-acetolactate + NADPH + H(+) [RHEA:22068]
  (2R,3R)-2,3-dihydroxy-3-methylpentanoate + NADP(+) = (S)-2-ethyl-2-hydroxy-3-oxobutanoate + NADPH + H(+) [RHEA:13493]
Step 3 of 4: dihydroxy-acid dehydratase (EC 4.2.1.9). Genes: ilvD (A6F49_05975, A0A1B7M1P4)
  (2R,3R)-2,3-dihydroxy-3-methylpentanoate = (S)-3-methyl-2-oxopentanoate + H2O [RHEA:27694]
  (2R)-2,3-dihydroxy-3-methylbutanoate = 3-methyl-2-oxobutanoate + H2O [RHEA:24809]
Step 4 of 4: branched-chain-amino-acid transaminase (EC 2.6.1.42). Genes: A6F49_05885 (A0A1B7M1J6)
  L-valine + 2-oxoglutarate = 3-methyl-2-oxobutanoate + L-glutamate [RHEA:24813]
  L-isoleucine + 2-oxoglutarate = (S)-3-methyl-2-oxopentanoate + L-glutamate [RHEA:24801]
  L-leucine + 2-oxoglutarate = 4-methyl-2-oxopentanoate + L-glutamate [RHEA:18321]
